Organism: Atrichornis clamosus. Proteins placed by automatic annotation (unreviewed entries).

Member: hyaluronan synthase (EC 2.4.1.212). Genes: Has2 (ATRCLA_R08055, A0A852PK42)
  [hyaluronan](n) + UDP-N-acetyl-alpha-D-glucosamine = N-acetyl-beta-D-glucosaminyl-(1->4)-[hyaluronan](n) + UDP + H(+) [RHEA:20465]
  N-acetyl-beta-D-glucosaminyl-(1->4)-[hyaluronan](n) + UDP-alpha-D-glucuronate = [hyaluronan](n+1) + UDP + H(+) [RHEA:12528]

Pathway: hyaluronan biosynthesis (glycan biosynthesis) in Atrichornis clamosus.
